# Styrene degradation - Nostoc cf. commune
KEGG pathway ncf00643
Organism: Nostoc cf. commune (Prokaryotes > Bacteria > Cyanobacteriota > Nostoc)
Projected from a reference pathway through KEGG orthologs, so not all of it need apply to this organism.
Only part of this genome's gene assignments is listed here.
Class: Metabolism > Xenobiotics biodegradation and metabolism

Reactions:
Acrylamide => Acrylic acid. Acrylic acid + Ammonia <=> Acrylamide + H2O (R05551, EC 3.5.1.4). Catalysed by amidase: amiB2 (ANSO36C_11610).
2-Phenylacetamide => Phenylacetic acid. 2-Phenylacetamide + H2O <=> Phenylacetic acid + Ammonia (R02540, EC 3.5.1.4). Catalysed by amidase: amiB2.
